One subsystem of EMBL GEMs Rhodoferax fermentans JCM 7819, a genome-scale metabolic model of Rhodoferax fermentans JCM 7819: 24 reactions and 2 genes.
The model file names no subsystems; reactions are grouped by the subsystem or pathway that their identifiers have in BiGG, VMH, KEGG or MetaCyc, so a group may be only a fragment of its pathway.

1. 3 Hydroxyacyl ACPCoA Transacylase
   (R)-3-Hydroxydecanoyl-[acyl-carrier protein] + Coenzyme A <-> Acyl carrier protein + (R)-Hydroxydecanoyl-CoA  (cytosol)

2. 3 Hydroxyacyl ACPCoA Transacylase
   (R)-3-Hydroxydodecanoyl-[acyl-carrier protein] + Coenzyme A <-> Acyl carrier protein + (R)-3-Hydroxydodecanoyl-CoA  (cytosol)

3. 3 Hydroxyacyl ACPCoA Transacylase
   (R)-3-Hydroxytetradecanoyl-[acyl-carrier protein] + Coenzyme A <-> Acyl carrier protein + (R)-3-hydroxytetradecanoyl-coa  (cytosol)

4. 3 Hydroxyacyl ACPCoA Transacylase
   (R)-3-Hydroxyhexanoyl-[acyl-carrier protein] + Coenzyme A <-> Acyl carrier protein + (R)-Hydroxyhexanoyl-CoA  (cytosol)

5. 3 Hydroxyacyl ACPCoA Transacylase
   (R)-3-Hydroxyoctanoyl-[acyl-carrier protein] + Coenzyme A <-> Acyl carrier protein + (R)-Hydroxyoctanoyl-CoA  (cytosol)

6. PHAPC80
   (R)-Hydroxyoctanoyl-CoA + Medium-chain length Polyhydroxyalkanoate growing. -> Coenzyme A + C8:0-Medium-chain length Polyhydroxyalkanoate.  (cytosol)
   Genes: WP_078363492.1

7. DPHAPC80
   Coenzyme A + C8:0-Medium-chain length Polyhydroxyalkanoate. -> (R)-Hydroxyoctanoyl-CoA + Medium-chain length Polyhydroxyalkanoate growing.  (cytosol)

8. 3R  3 Hydroxyacyl CoANADP oxidoreductase, EC 1.1.1.36
   3-Oxooctanoyl-CoA + H+ + Nicotinamide adenine dinucleotide phosphate - reduced <-> Nicotinamide adenine dinucleotide phosphate + (R)-Hydroxyoctanoyl-CoA  (cytosol)
   Genes: WP_078364074.1

9. PHAPC100
   (R)-Hydroxydecanoyl-CoA + Medium-chain length Polyhydroxyalkanoate growing. -> Coenzyme A + C10:0-Medium-chain length Polyhydroxyalkanoate.  (cytosol)
   Genes: WP_078363492.1

10. DPHAPC100
   Coenzyme A + C10:0-Medium-chain length Polyhydroxyalkanoate. -> (R)-Hydroxydecanoyl-CoA + Medium-chain length Polyhydroxyalkanoate growing.  (cytosol)

11. 3R  3 Hydroxyacyl CoANADP oxidoreductase, EC 1.1.1.36
   3-Oxodecanoyl-CoA + H+ + Nicotinamide adenine dinucleotide phosphate - reduced <-> Nicotinamide adenine dinucleotide phosphate + (R)-Hydroxydecanoyl-CoA  (cytosol)
   Genes: WP_078364074.1

12. PHAPC120
   (R)-3-Hydroxydodecanoyl-CoA + Medium-chain length Polyhydroxyalkanoate growing. -> Coenzyme A + C12:0-Medium-chain length Polyhydroxyalkanoate.  (cytosol)
   Genes: WP_078363492.1

13. DPHAPC120
   Coenzyme A + C12:0-Medium-chain length Polyhydroxyalkanoate. -> (R)-3-Hydroxydodecanoyl-CoA + Medium-chain length Polyhydroxyalkanoate growing.  (cytosol)

14. R  Hydroxyacyl CoANADP oxidoreductase
   3-Oxododecanoyl-CoA + H+ + Nicotinamide adenine dinucleotide phosphate - reduced <-> Nicotinamide adenine dinucleotide phosphate + (R)-3-Hydroxydodecanoyl-CoA  (cytosol)
   Genes: WP_078364074.1

15. PHAPC121
   (R)-Hydroxydodecanoyl-5-en-CoA + Medium-chain length Polyhydroxyalkanoate growing. -> Coenzyme A + C12:1-Medium-chain length Polyhydroxyalkanoate.  (cytosol)
   Genes: WP_078363492.1

16. DPHAPC121
   Coenzyme A + C12:1-Medium-chain length Polyhydroxyalkanoate. -> (R)-Hydroxydodecanoyl-5-en-CoA + Medium-chain length Polyhydroxyalkanoate growing.  (cytosol)

17. PHAPC140
   (R)-3-hydroxytetradecanoyl-coa + Medium-chain length Polyhydroxyalkanoate growing. -> Coenzyme A + C14:0-Medium-chain length Polyhydroxyalkanoate.  (cytosol)
   Genes: WP_078363492.1

18. DPHAPC140
   Coenzyme A + C14:0-Medium-chain length Polyhydroxyalkanoate. -> (R)-3-hydroxytetradecanoyl-coa + Medium-chain length Polyhydroxyalkanoate growing.  (cytosol)

19. 3R  3 Hydroxyacyl CoANADP oxidoreductase, EC 1.1.1.36
   3-Oxotetradecanoyl-CoA + H+ + Nicotinamide adenine dinucleotide phosphate - reduced <-> Nicotinamide adenine dinucleotide phosphate + (R)-3-hydroxytetradecanoyl-coa  (cytosol)
   Genes: WP_078364074.1

20. PHAPC141
   (R)-3-hydroxy-cis-myristol-7-eoyl-CoA + Medium-chain length Polyhydroxyalkanoate growing. -> Coenzyme A + C14:1-Medium-chain length Polyhydroxyalkanoate.  (cytosol)
   Genes: WP_078363492.1

21. DPHAPC141
   Coenzyme A + C14:1-Medium-chain length Polyhydroxyalkanoate. -> (R)-3-hydroxy-cis-myristol-7-eoyl-CoA + Medium-chain length Polyhydroxyalkanoate growing.  (cytosol)

22. PHAPC60
   (R)-Hydroxyhexanoyl-CoA + Medium-chain length Polyhydroxyalkanoate growing. -> Coenzyme A + C6:0-Medium-chain length Polyhydroxyalkanoate  (cytosol)
   Genes: WP_078363492.1

23. DPHAPC60
   Coenzyme A + C6:0-Medium-chain length Polyhydroxyalkanoate -> (R)-Hydroxyhexanoyl-CoA + Medium-chain length Polyhydroxyalkanoate growing.  (cytosol)

24. 3R  3 Hydroxyacyl CoANADP oxidoreductase, EC 1.1.1.36
   3-Oxohexanoyl-CoA + H+ + Nicotinamide adenine dinucleotide phosphate - reduced <-> Nicotinamide adenine dinucleotide phosphate + (R)-Hydroxyhexanoyl-CoA  (cytosol)
   Genes: WP_078364074.1

Genes: WP_078363492.1, WP_078364074.1

Subsystem: PHAs Metabolism